# Cell cycle organisation > mitosis and meiosis > chromatin condensation > condensin I/II complex

Organism: Miscanthus sinensis
Source: MapMan bin assignment (PLAZA 5.0)

Cell cycle organisation > mitosis and meiosis > chromatin condensation > condensin I/II complex > component CAP-C/SMC4 (2):
Misin16G187400, Misin17G187500

Cell cycle organisation > mitosis and meiosis > chromatin condensation > condensin I/II complex > component CAP-E2/SMC2 (2):
Misin05G354100, Misin06G361500

Identifier: 13.3.1.1
Parent bin: Cell cycle organisation > mitosis and meiosis > chromatin condensation
Child terms with annotated genes: Cell cycle organisation > mitosis and meiosis > chromatin condensation > condensin I/II complex > component CAP-C/SMC4 (2); Cell cycle organisation > mitosis and meiosis > chromatin condensation > condensin I/II complex > component CAP-E2/SMC2 (2)
